LPS lipid A biosynthesis in Siccibacter turicensis

Class: Bacterial outer membrane biogenesis. Proteins placed by automatic annotation (unreviewed entries).

Member: glucosamine-1-phosphate N-acetyltransferase (EC 2.3.1.157); UDP-N-acetylglucosamine diphosphorylase (EC 2.7.7.23). Genes: glmU (C7G83_13980, A0A2P8VIQ1)
  alpha-D-glucosamine 1-phosphate + acetyl-CoA = N-acetyl-alpha-D-glucosamine 1-phosphate + CoA + H(+) [RHEA:13725]
  N-acetyl-alpha-D-glucosamine 1-phosphate + UTP + H(+) = UDP-N-acetyl-alpha-D-glucosamine + diphosphate [RHEA:13509]
